IMP biosynthesis via de novo pathway in Clostridium muellerianum

Class: Purine metabolism. Proteins placed by automatic annotation (unreviewed entries).

Sub-pathway: IMP from 5-formamido-1-(5-phospho-D-ribosyl)imidazole-4-carboxamide
Step 1 of 1: IMP cyclohydrolase (EC 3.5.4.10); phosphoribosylaminoimidazolecarboxamide formyltransferase (EC 2.1.2.3). Genes: purH (HBE96_16350, A0A7Y0EIP9)
  IMP + H2O = 5-formamido-1-(5-phospho-D-ribosyl)imidazole-4-carboxamide [RHEA:18445]
  (6R)-10-formyltetrahydrofolate + 5-amino-1-(5-phospho-beta-D-ribosyl)imidazole-4-carboxamide = 5-formamido-1-(5-phospho-D-ribosyl)imidazole-4-carboxamide + (6S)-5,6,7,8-tetrahydrofolate [RHEA:22192]

Sub-pathway: N(1)-(5-phospho-D-ribosyl)glycinamide from 5-phospho-alpha-D-ribose 1-diphosphate
Step 1 of 2: amidophosphoribosyltransferase (EC 2.4.2.14). Genes: purF (HBE96_16335, A0A7Y0EKN7), purF (HBE96_24475, A0A7Y0ELM6)
  5-phospho-beta-D-ribosylamine + L-glutamate + diphosphate = 5-phospho-alpha-D-ribose 1-diphosphate + L-glutamine + H2O [RHEA:14905]
Step 2 of 2: phosphoribosylamine--glycine ligase (EC 6.3.4.13). Genes: purD (HBE96_16355, A0A7Y0HNN8)
  5-phospho-beta-D-ribosylamine + glycine + ATP = N(1)-(5-phospho-beta-D-ribosyl)glycinamide + ADP + phosphate + H(+) [RHEA:17453]

Sub-pathway: N(2)-formyl-N(1)-(5-phospho-D-ribosyl)glycinamide from N(1)-(5-phospho-D-ribosyl)glycinamide (10-formyl THF route)
Step 1 of 1: phosphoribosylglycinamide formyltransferase 1 (EC 2.1.2.2). Genes: purN (HBE96_16345, A0A7Y0EJD2)
  N(1)-(5-phospho-beta-D-ribosyl)glycinamide + (6R)-10-formyltetrahydrofolate = N(2)-formyl-N(1)-(5-phospho-beta-D-ribosyl)glycinamide + (6S)-5,6,7,8-tetrahydrofolate + H(+) [RHEA:15053]

Sub-pathway: 5-amino-1-(5-phospho-D-ribosyl)imidazole from N(2)-formyl-N(1)-(5-phospho-D-ribosyl)glycinamide
Step 2 of 2: phosphoribosylformylglycinamidine cyclo-ligase (EC 6.3.3.1). Genes: purM (HBE96_16340, A0A7Y0EIN9)
  2-formamido-N(1)-(5-O-phospho-beta-D-ribosyl)acetamidine + ATP = 5-amino-1-(5-phospho-beta-D-ribosyl)imidazole + ADP + phosphate + H(+) [RHEA:23032]

Sub-pathway: 5-amino-1-(5-phospho-D-ribosyl)imidazole-4-carboxylate from 5-amino-1-(5-phospho-D-ribosyl)imidazole (N5-CAIR route)
Step 2 of 2: 5-(carboxyamino)imidazole ribonucleotide mutase (EC 5.4.99.18). Genes: purE (HBE96_16325, A0A7Y0EIP5)
  5-carboxyamino-1-(5-phospho-D-ribosyl)imidazole + H(+) = 5-amino-1-(5-phospho-D-ribosyl)imidazole-4-carboxylate [RHEA:13193]

Sub-pathway: 5-amino-1-(5-phospho-D-ribosyl)imidazole-4-carboxamide from 5-amino-1-(5-phospho-D-ribosyl)imidazole-4-carboxylate
Step 1 of 2: phosphoribosylaminoimidazolesuccinocarboxamide synthase (EC 6.3.2.6). Genes: purC (HBE96_16330, A0A7Y0EIQ1)
  5-amino-1-(5-phospho-D-ribosyl)imidazole-4-carboxylate + L-aspartate + ATP = (2S)-2-[5-amino-1-(5-phospho-beta-D-ribosyl)imidazole-4-carboxamido]succinate + ADP + phosphate + 2 H(+) [RHEA:22628]
Step 2 of 2: adenylosuccinate lyase (EC 4.3.2.2). Genes: HBE96_24365 (A0A7Y0HRE2)
  (2S)-2-[5-amino-1-(5-phospho-beta-D-ribosyl)imidazole-4-carboxamido]succinate = 5-amino-1-(5-phospho-beta-D-ribosyl)imidazole-4-carboxamide + fumarate [RHEA:23920]
  N(6)-(1,2-dicarboxyethyl)-AMP = fumarate + AMP [RHEA:16853]
